Organism: Halobaculum saliterrae. Proteins placed by automatic annotation (unreviewed entries).

Member: coenzyme F420-1:gamma-L-glutamate ligase (EC 6.3.2.34); coenzyme F420-0:L-glutamate ligase (EC 6.3.2.31). Genes: cofE (GRX01_01945, A0A6B0STW9)
  oxidized coenzyme F420-1 + GTP + L-glutamate = oxidized coenzyme F420-2 + GDP + phosphate + H(+) [RHEA:30523]
  oxidized coenzyme F420-0 + GTP + L-glutamate = oxidized coenzyme F420-1 + GDP + phosphate + H(+) [RHEA:30555]
Member: 2-phospho-L-lactate guanylyltransferase (EC 2.7.7.68). Genes: cofC (GRX01_00035, A0A6B0SU95)
  (2S)-2-phospholactate + GTP + H(+) = (2S)-lactyl-2-diphospho-5'-guanosine + diphosphate [RHEA:63424]
Member: 2-phospho-L-lactate transferase (EC 2.7.8.28). Genes: cofD (GRX01_15120, A0A6B0T1L0)
  (2S)-lactyl-2-diphospho-5'-guanosine + 7,8-didemethyl-8-hydroxy-5-deazariboflavin = oxidized coenzyme F420-0 + GMP + H(+) [RHEA:63444]
Other members. Genes: GRX01_14140 (A0A6B0SUD9)

Pathway: coenzyme F420 biosynthesis (cofactor biosynthesis) in Halobaculum saliterrae.
